Thymidylate biosynthesis in Rouxiella chamberiensis DSM 28324

Genome GCF_026967475.1 (Gammaproteobacteria); 3 of 7 orthologous groups present.

- Dcd, dCTP deaminase (COG0717; EC 3.5.4.13): O1V66_RS05845 (WP_045048066.1, 193 aa)
- ThyA, Thymidylate synthase (COG0207; EC 2.1.1.45): O1V66_RS21360 (WP_045049490.1, 264 aa)
- Tmk, Thymidylate kinase (COG0125; EC 2.7.4.9): O1V66_RS10475 (WP_045046475.1, 216 aa)
Not found in this genome: NrdD (COG1328), Dut (COG0756), Dut2 (COG4508), ThyX (COG1351)
